Organism: Spirodela polyrhiza
Source: MapMan bin assignment (PLAZA 5.0)

ATPase component (2):
Spipo11G0030200 Spipo9G0062100

Component (1):
Spipo16G0044300

MapMan bin: Cell cycle organisation > mitosis and meiosis > meiotic recombination > meiotic crossover > FIGL1-FLIP meiotic crossover regulator complex
Identifier: 13.3.5.5.5
Parent bin: Cell cycle organisation > mitosis and meiosis > meiotic recombination > meiotic crossover
Child terms with annotated genes: Cell cycle organisation > mitosis and meiosis > meiotic recombination > meiotic crossover > FIGL1-FLIP meiotic crossover regulator complex > ATPase component FIGL1 (2); Cell cycle organisation > mitosis and meiosis > meiotic recombination > meiotic crossover > FIGL1-FLIP meiotic crossover regulator complex > component FLIP (1)
